Carbohydrates and related molecules in Rhizobium miluonense HAMBI 2971
Subsystem of EMBL GEMs Rhizobium miluonense HAMBI 2971, a genome-scale metabolic model of Rhizobium miluonense HAMBI 2971. It holds 11 reactions and 9 genes.
The model file names no subsystems; reactions are grouped by the subsystem or pathway that their identifiers have in BiGG, VMH, KEGG or MetaCyc, so a group may be only a fragment of its pathway.

reaction | equation | compartment | EC | gene rule | PMID
ALDD3: Aldehyde dehydrogenase  propanal  NAD | H2O + NAD+ + Propanal → 2 H+ + NADH + Propionate (n-C3:0) | cytosol | - | WP_092852076.1 or WP_092856661.1 | -
ALDD31_1: Aldehyde dehydrogenase  aminoacetaldehyde  NAD | H2O + NAD+ + Aminoacetaldehyde → Glycine + H+ + NADH | cytosol | - | WP_092852076.1 or WP_092856661.1 | -
ALDD6: Aldehyde dehydrogenase  hexanal  NAD | H2O + NAD+ + Hexanal → 2 H+ + Hexanoate (n-C6:0) + NADH | cytosol | 1.2.1.3, 1.2.1.36, 1.2.1.48 | WP_092852076.1 or WP_092856661.1 | -
GALCTD_1: Galactarate dehydratase | D Galactarate → H2O + 5 Dehydro 4 deoxy D glucarate | cytosol | 4.2.1.42 | WP_092854782.1 | -
GLCRAL_1: 5 dehydro 4 deoxyglucarate aldolase | 5 Dehydro 4 deoxy D glucarate → Pyruvate + 2 Hydroxy 3 oxopropanoate | cytosol | 4.1.2.20 | - | -
HOXPRx: 2 hydroxy 3 oxopropionate reductase  NAD | (R)-Glycerate + NAD+ ⇌ H+ + NADH + 2 Hydroxy 3 oxopropanoate | cytosol | 1.1.1, 1.1.1.60 | WP_092855025.1 | -
GLCRD_1: Glucarate dehydratase | D-Glucarate → H2O + 5 Dehydro 4 deoxy D glucarate | cytosol | 4.2.1.40 | WP_092852085.1 | -
LAAF: Alpha N arabinofuranosidase | 3 H2O + Alpha L Arabinan → 3 L-Arabinose | extracellular space | - | WP_092846207.1 | -
MLTG6: Maltodextrin glucosidase  dextrin | 2 H2O + Dextrin → 2 D-Glucose | cytosol | - | WP_092851287.1 | -
S6PG: Salicin 6 phosphate glucohydrolase | H2O + Salicin 6-phosphate → D-Glucose 6-phosphate + 2 Hydroxymethyl phenol | cytosol | 3.2.1.86 | WP_092846745.1 | -
TARTDC: Tartrate decarboxylase | H+ + L-tartrate → CO2 + (R)-Glycerate | cytosol | 4.1.1.73 | WP_092854601.1 | -

Genes: WP_092852076.1, WP_092856661.1, WP_092854782.1, WP_092852085.1, WP_092855025.1, WP_092846207.1, WP_092851287.1, WP_092846745.1, WP_092854601.1